Pyridoxal 5'-phosphate biosynthesis in Cellulomonas uda

Class: Cofactor biosynthesis. Proteins placed by automatic annotation (unreviewed entries).

Member: pyridoxal 5'-phosphate synthase (glutamine hydrolyzing) (EC 4.3.3.6). Genes: pdxS (CUD01_09860, A0A4Y3K999)
  aldehydo-D-ribose 5-phosphate + D-glyceraldehyde 3-phosphate + L-glutamine = pyridoxal 5'-phosphate + L-glutamate + phosphate + 3 H2O + H(+) [RHEA:31507]
Member: pyridoxal 5'-phosphate synthase (glutamine hydrolyzing) (EC 4.3.3.6); glutaminase (EC 3.5.1.2). Genes: pdxT (CUD01_09890, A0A4Y3KC15)
  aldehydo-D-ribose 5-phosphate + D-glyceraldehyde 3-phosphate + L-glutamine = pyridoxal 5'-phosphate + L-glutamate + phosphate + 3 H2O + H(+) [RHEA:31507]
  L-glutamine + H2O = L-glutamate + NH4(+) [RHEA:15889]
